A KEGG organism pathway
Organism: Chitinimonas arctica (Prokaryotes > Bacteria > Betaproteobacteria > Chitinimonas)
Projected from a reference pathway through KEGG orthologs, so not all of it need apply to this organism.

## Reactions
O-1-Alk-1-enyl-2-acyl-sn-glycero-3-phosphoethanolamine => 1-(1-Alkenyl)-sn-glycero-3-phosphoethanolamine. O-1-Alk-1-enyl-2-acyl-sn-glycero-3-phosphoethanolamine + H2O <=> 1-(1-Alkenyl)-sn-glycero-3-phosphoethanolamine + Carboxylate (R07379, EC 3.1.1.4). Catalysed by phospholipase A1/A2: FNU76_22400.
O-1-Alk-1-enyl-2-acyl-sn-glycero-3-phosphoethanolamine => 1-Alkenyl-2-acylglycerol. O-1-Alk-1-enyl-2-acyl-sn-glycero-3-phosphoethanolamine + H2O <=> 1-Alkenyl-2-acylglycerol + Ethanolamine phosphate (R07381, EC 3.1.4.3). Catalysed by phospholipase C: FNU76_15365.
1-Radyl-2-acyl-sn-glycero-3-phosphocholine => 1-Organyl-2-lyso-sn-glycero-3-phosphocholine. 1-Radyl-2-acyl-sn-glycero-3-phosphocholine + H2O <=> 1-Organyl-2-lyso-sn-glycero-3-phosphocholine + Carboxylate (R07387, EC 3.1.1.4). Catalysed by phospholipase A1/A2: FNU76_22400.

This pathway is Ether lipid metabolism - Chitinimonas arctica.
KEGG pathway cari00565
Class: Metabolism > Lipid metabolism
